Protein translocation > chloroplast > inner envelope TIC translocation system > TOC-TIC interconnecting protein (Tic236)
Zostera marina, MapMan bin assignment (PLAZA 5.0)

Identifier: 23.1.3.7
Parent bin: Protein translocation > chloroplast > inner envelope TIC translocation system

Genes assigned to this bin (1):
- Zosma05g07250
